Organism: Gloeocapsopsis dulcis AAB1, genome GCA_032163395.1 (Cyanobacteriota); 4 of 12 orthologous groups of one pathway present.

- RlmL, 23S rRNA G2445 N2-methylase RlmL (COG0116; EC 2.1.1.173): P0S91_04425 (WNN90345.1, 375 aa), P0S91_24015 (WNN89267.1, 306 aa)
- RlmN, 23S rRNA A2503 and tRNA A37 adenine C2-methylase RlmN (COG0820; EC 2.1.1.192): P0S91_19635 (WNN88474.1, 357 aa)
- RluA, 23S rRNA- or tRNA-specific pseudouridine synthase RluA (COG0564; EC 5.4.99.28;EC 5.4.99.29): P0S91_10455 (WNN91457.1, 311 aa)
- MrnC, 23S rRNA maturation mini-RNase III (COG1939; EC 3.1.26.-): P0S91_09240 (WNN91934.1, 134 aa)
Not found in this genome: RlmE (COG0293), RlmF (COG3129), RlmH (COG1576), RlmJ (COG2961), RlmK (COG1092), RlmM (COG2933), RlhA (COG0826), YhaM (COG3481)

Pathway or system: 23S rRNA modification.
